2770504.3 (emmamglass/ProbioticsAndWomensHealth): Drug metabolism - other enzymes
Organism: Gulosibacter hominis
10 reactions and 14 genes.
The model file names no subsystems; reactions are grouped by the subsystem or pathway that their identifiers have in BiGG, VMH, KEGG or MetaCyc, so a group may be only a fragment of its pathway.
Gene identifiers with a prefix, such as ahe:Arch_1399, appear to be sequence matches in KEGG and can belong to other species.

1. ATP:5-fluorouridine 5'-phosphotransferase (rxn11760_c), EC 2.7.1.48
   5-Fluorouridine + ATP <=> 5-Fluorouridine monophosphate + ADP + H+  (cytosol)
   Genes: ahe:Arch_1399 or brr:C1N80_08300

2. 5'-deoxy-5-fluorocytidine aminohydrolase (rxn11749_c), EC 3.5.4.5
   5'-Deoxy-5-fluorocytidine + H2O + H+ <=> Doxifluridine + NH3  (cytosol)
   Genes: nal:B005_0189

3. 5'-deoxy-5-fluorouridine:phosphate deoxy-alpha-D-ribosyltransferase (rxn11750_c), EC 2.4.2.4
   5-FU + 5-Deoxyribose-1-phosphate => Phosphate + Doxifluridine  (cytosol)
   Genes: lyk:FLP23_00640 or agg:C1N71_03495

4. 5-fluorodeoxyuridine:phosphate deoxy-alpha-D-ribosyltransferase (rxn11758_c), EC 2.4.2.4
   deoxyribose-1-phosphate + 5-FU => Floxuridine + Phosphate  (cytosol)
   Genes: lyk:FLP23_00640 or agg:C1N71_03495

5. ATP:5-fluorodeoxyuridine 5'-phosphotransferase (rxn11761_c), EC 2.7.1.21
   Floxuridine + ATP <=> 5-Fluorodeoxyuridine monophosphate + ADP + H+  (cytosol)
   Genes: mlv:CVS47_02331

6. 6-Methylthiopurine 5'-Monophosphate Ribonucleotide:Diphosphate Phospho-D-Ribosyltransferase (rxn11766_c), EC 2.4.2.8
   6-Methylmercaptopurine + PRPP <=> 6-Methylthioinosine-5'-monophosphate + PPi + H+  (cytosol)
   Genes: ldn:H9L06_10760

7. 6-Thioinosine 5'-Monophosphate:Diphosphate Phospho-D-Ribosyltransferase (rxn11765_c), EC 2.4.2.8
   Mercaptopurine + PRPP <=> 6-Thioinosine 5'-monophosphate + PPi + H+  (cytosol)
   Genes: ldn:H9L06_10760

8. 6-thioinosine 5'-monophosphate:NAD+ oxidoreductase (rxn11768_c), EC 1.1.1.205
   H2O + 6-Thioinosine 5'-monophosphate + NAD <=> 6-Thioxanthine 5'-monophosphate + NADH + H+  (cytosol)
   Genes: huw:FPZ11_09110 or sald:FVA74_09630 or dtn:DTL3_1296 or halp:DOS48_04445 or hea:HL652_01475

9. 6-Thioxanthine 5'-Monophosphate:L-Glutamine Amido-Ligase (Amp-Forming) (rxn11772_c), EC 6.3.5.2
   H2O + ATP + L-Glutamine + 6-Thioxanthine 5'-monophosphate <=> 6-Thioguanosine monophosphate + PPi + AMP + L-Glutamate + 3 H+  (cytosol)
   Genes: cms:CMS0540 or mip:AXH82_16290

10. 6-Thioguanosine Monophosphate:Diphosphate Phospho-D-Ribosyltransferase (rxn11773_c), EC 2.4.2.8
   Thioguanine + PRPP <=> PPi + H+ + 6-Thioguanosine monophosphate  (cytosol)
   Genes: ldn:H9L06_10760

Genes: huw:FPZ11_09110, sald:FVA74_09630, dtn:DTL3_1296, halp:DOS48_04445, hea:HL652_01475, ahe:Arch_1399, brr:C1N80_08300, nal:B005_0189, cms:CMS0540, mip:AXH82_16290, mlv:CVS47_02331, lyk:FLP23_00640, agg:C1N71_03495, ldn:H9L06_10760